# Alanine, aspartate and glutamate metabolism - Planococcus maritimus
KEGG pathway pmat00250
Organism: Planococcus maritimus (Prokaryotes > Bacteria > Bacilli > Planococcus)
Projected from a reference pathway through KEGG orthologs, so not all of it need apply to this organism.
Only part of this genome's gene assignments is listed here.
Class: Metabolism > Amino acid metabolism

## GABA (gamma-Aminobutyrate) shunt (module M00027, partly present)
1) L-Glutamate => 4-Aminobutanoate. Reaction R00261.
2) 4-Aminobutanoate <=> Succinate semialdehyde. 4-Aminobutanoate + 2-Oxoglutarate <=> Succinate semialdehyde + L-Glutamate (R01648, EC 2.6.1.19). Catalysed by 4-aminobutyrate aminotransferase: BBI11_12420.
3) Succinate semialdehyde => Succinate. Succinate semialdehyde + NAD+ + H2O <=> Succinate + NADH + H+ (R00713, EC 1.2.1.16). Catalysed by succinate-semialdehyde dehydrogenase / glutarate-semialdehyde dehydrogenase: gabD (BBI11_12015). Alternatively: Succinate semialdehyde + NADP+ + H2O <=> Succinate + NADPH + H+ (R00714, EC 1.2.1.16, 1.2.1.79). Catalysed by succinate-semialdehyde dehydrogenase / glutarate-semialdehyde dehydrogenase: gabD.

## Further reactions
- L-Glutamate <=> Ammonia + 2-Oxoglutarate. L-Glutamate + NAD+ + H2O <=> 2-Oxoglutarate + Ammonia + NADH + H+ (R00243, EC 1.4.1.2). Catalysed by glutamate dehydrogenase: BBI11_05155, BBI11_06830.
- L-Glutamate <=> Ammonia + 2-Oxoglutarate. L-Glutamate + NADP+ + H2O <=> 2-Oxoglutarate + Ammonia + NADPH + H+ (R00248, EC 1.4.1.13). Catalysed by glutamate synthase (NADPH) large chain: BBI11_15175; glutamate synthase (NADPH) small chain: BBI11_15170.
- L-Glutamine + 2-Oxoglutarate => L-Glutamate. 2 L-Glutamate + NADP+ <=> L-Glutamine + 2-Oxoglutarate + NADPH + H+ (R00114, EC 1.4.1.13). Catalysed by glutamate synthase (NADPH) large chain: BBI11_15175; glutamate synthase (NADPH) small chain: BBI11_15170.
- L-Glutamate => L-Glutamine. ATP + L-Glutamate + Ammonia <=> ADP + Orthophosphate + L-Glutamine (R00253, EC 6.3.1.2). Catalysed by glutamine synthetase: BBI11_10460.
- L-Glutamine => Ammonia + L-Glutamate. L-Glutamine + H2O <=> L-Glutamate + Ammonia (R00256, EC 3.5.1.2, 6.3.5.5). Catalysed by glutaminase: BBI11_14555; carbamoyl-phosphate synthase large subunit: BBI11_01170, BBI11_11000; carbamoyl-phosphate synthase small subunit: BBI11_01175, BBI11_11005; phosphoribosylformylglycinamidine synthase subunit PurQ / glutaminase: BBI11_05500.
- L-Glutamine => Carbamoyl phosphate. 2 ATP + L-Glutamine + HCO3- + H2O <=> 2 ADP + Orthophosphate + L-Glutamate + Carbamoyl phosphate (R00575, EC 6.3.5.5). Catalysed by carbamoyl-phosphate synthase large subunit: BBI11_01170, BBI11_11000; carbamoyl-phosphate synthase small subunit: BBI11_01175, BBI11_11005.
- 2-Oxoglutaramate => 2-Oxoglutarate. 2-Oxoglutaramate + H2O <=> 2-Oxoglutarate + Ammonia (R00269, EC 3.5.1.3). Catalysed by omega-amidase: BBI11_14990.
- L-Glutamine => D-Glucosamine 6-phosphate. L-Glutamine + D-Fructose 6-phosphate <=> L-Glutamate + D-Glucosamine 6-phosphate (R00768, EC 2.6.1.16). Catalysed by glutamine---fructose-6-phosphate transaminase (isomerizing): BBI11_01815.
- L-Glutamine => 5-Phosphoribosylamine. 5-Phosphoribosylamine + Diphosphate + L-Glutamate <=> L-Glutamine + 5-Phospho-alpha-D-ribose 1-diphosphate + H2O (R01072, EC 2.4.2.14). Catalysed by amidophosphoribosyltransferase: BBI11_05510.
- (S)-1-Pyrroline-5-carboxylate <=> L-Glutamate. (S)-1-Pyrroline-5-carboxylate + NAD+ + 2 H2O <=> L-Glutamate + NADH + H+ (R00707, EC 1.2.1.88). Catalysed by 1-pyrroline-5-carboxylate dehydrogenase: BBI11_06820.
- (S)-1-Pyrroline-5-carboxylate <=> L-Glutamate. (S)-1-Pyrroline-5-carboxylate + NADP+ + 2 H2O <=> L-Glutamate + NADPH + H+ (R00708, EC 1.2.1.88). Catalysed by 1-pyrroline-5-carboxylate dehydrogenase: BBI11_06820.
- Pyruvate => L-Alanine. L-Alanine + NAD+ + H2O <=> Pyruvate + Ammonia + NADH + H+ (R00396, EC 1.4.1.1). Catalysed by alanine dehydrogenase: BBI11_07365.
- 2-Oxosuccinamate => Oxaloacetate. 2-Oxosuccinamate + H2O <=> Oxaloacetate + Ammonia (R00348, EC 3.5.1.3). Catalysed by omega-amidase: BBI11_14990.
- L-Aspartate <=> Oxaloacetate. L-Aspartate + 2-Oxoglutarate <=> Oxaloacetate + L-Glutamate (R00355, EC 2.6.1.1). Catalysed by aspartate aminotransferase: BBI11_10040.
- L-Aspartate => Oxaloacetate. L-Aspartate + H2O + Oxygen <=> Oxaloacetate + Ammonia + Hydrogen peroxide (R00357, EC 1.4.3.16). Catalysed by L-aspartate oxidase: BBI11_04820.
- L-Asparagine => L-Aspartate. L-Asparagine + H2O <=> L-Aspartate + Ammonia (R00485, EC 3.5.1.1). Catalysed by L-asparaginase: BBI11_10250.
- L-Aspartate => N6-(1,2-Dicarboxyethyl)-AMP. GTP + IMP + L-Aspartate <=> GDP + Orthophosphate + N6-(1,2-Dicarboxyethyl)-AMP (R01135, EC 6.3.4.4). Catalysed by adenylosuccinate synthase: BBI11_00745.
- N6-(1,2-Dicarboxyethyl)-AMP => Fumarate. N6-(1,2-Dicarboxyethyl)-AMP <=> Fumarate + AMP (R01083, EC 4.3.2.2). Catalysed by adenylosuccinate lyase: BBI11_05485.
- L-Aspartate => N-Carbamoyl-L-aspartate. Carbamoyl phosphate + L-Aspartate <=> Orthophosphate + N-Carbamoyl-L-aspartate (R01397, EC 2.1.3.2). Catalysed by aspartate carbamoyltransferase catalytic subunit: BBI11_11015.
- L-Aspartate => N-(L-Arginino)succinate. ATP + L-Citrulline + L-Aspartate <=> AMP + Diphosphate + N-(L-Arginino)succinate (R01954, EC 6.3.4.5). Catalysed by argininosuccinate synthase: BBI11_09245.
- N-(L-Arginino)succinate => Fumarate. N-(L-Arginino)succinate <=> Fumarate + L-Arginine (R01086, EC 4.3.2.1). Catalysed by argininosuccinate lyase: BBI11_09250.
